IMP biosynthesis via de novo pathway in Lentinula edodes

Class: Purine metabolism. Proteins placed by automatic annotation (unreviewed entries).

Sub-pathway: 5-amino-1-(5-phospho-D-ribosyl)imidazole from N(2)-formyl-N(1)-(5-phospho-D-ribosyl)glycinamide
Step 2 of 2: phosphoribosylformylglycinamidine cyclo-ligase (EC 6.3.3.1); phosphoribosylamine--glycine ligase (EC 6.3.4.13). Genes: LENED_009010 (A0A1Q3EIK6)
  2-formamido-N(1)-(5-O-phospho-beta-D-ribosyl)acetamidine + ATP = 5-amino-1-(5-phospho-beta-D-ribosyl)imidazole + ADP + phosphate + H(+) [RHEA:23032]
  5-phospho-beta-D-ribosylamine + glycine + ATP = N(1)-(5-phospho-beta-D-ribosyl)glycinamide + ADP + phosphate + H(+) [RHEA:17453]

Sub-pathway: 5-amino-1-(5-phospho-D-ribosyl)imidazole-4-carboxylate from 5-amino-1-(5-phospho-D-ribosyl)imidazole (carboxylase route)
Step 1 of 1: phosphoribosylaminoimidazole carboxylase (EC 4.1.1.21). Genes: LENED_007080 (A0A1Q3EDI2)
  5-amino-1-(5-phospho-D-ribosyl)imidazole-4-carboxylate + H(+) = 5-amino-1-(5-phospho-beta-D-ribosyl)imidazole + CO2 [RHEA:10792]

Sub-pathway: 5-amino-1-(5-phospho-D-ribosyl)imidazole-4-carboxamide from 5-amino-1-(5-phospho-D-ribosyl)imidazole-4-carboxylate
Step 2 of 2: adenylosuccinate lyase (EC 4.3.2.2). Genes: LENED_003679 (A0A1Q3E4T4)
  N(6)-(1,2-dicarboxyethyl)-AMP = fumarate + AMP [RHEA:16853]
  (2S)-2-[5-amino-1-(5-phospho-beta-D-ribosyl)imidazole-4-carboxamido]succinate = 5-amino-1-(5-phospho-beta-D-ribosyl)imidazole-4-carboxamide + fumarate [RHEA:23920]

Sub-pathway: N(1)-(5-phospho-D-ribosyl)glycinamide from 5-phospho-alpha-D-ribose 1-diphosphate
Step 1 of 2: amidophosphoribosyltransferase (EC 2.4.2.14). Genes: LENED_002919 (A0A1Q3E2S4)
  5-phospho-beta-D-ribosylamine + L-glutamate + diphosphate = 5-phospho-alpha-D-ribose 1-diphosphate + L-glutamine + H2O [RHEA:14905]

Not placed at a step:
Other members. Genes: LENED_002876 (A0A1Q3E2N3), LENED_010205 (A0A1Q3ELS7)
